Pentose and glucuronate interconversion in Marinococcus luteus

Class: Carbohydrate metabolism. Proteins placed by automatic annotation (unreviewed entries).

Member: glucuronate isomerase (EC 5.3.1.12). Genes: uxaC (SAMN05421781_0420, A0A1H2QQX6)
  D-glucuronate = D-fructuronate [RHEA:13049]
  aldehydo-D-galacturonate = keto-D-tagaturonate [RHEA:27702]
Member: mannonate dehydratase (EC 4.2.1.8). Genes: uxuA (SAMN05421781_0421, A0A1H2QQ73)
  D-mannonate = 2-dehydro-3-deoxy-D-gluconate + H2O [RHEA:20097]
